A KEGG organism pathway
Organism: Rhodococcus jostii (Prokaryotes > Bacteria > Actinomycetota > Rhodococcus)
Genes are placed on KEGG's reference pathway by orthology. The organism may not use every step.

Reaction sequence 1
Step 1: Triacylglycerol => 1,2-Diacyl-sn-glycerol. Triacylglycerol + H2O <=> 1,2-Diacyl-sn-glycerol + Fatty acid (R02250, EC 3.1.1.3). Catalysed by triacylglycerol lipase: RHA1_ro02361, RHA1_ro06372, RHA1_ro04722, RHA1_ro01897, RHA1_ro04422.
Step 2: 1,2-Diacyl-sn-glycerol => 1-Acylglycerol. 1,2-Diacyl-sn-glycerol + H2O <=> 1-Acylglycerol + Fatty acid (R02687, EC 3.1.1.3). Catalysed by triacylglycerol lipase: RHA1_ro02361, RHA1_ro06372, RHA1_ro04722, RHA1_ro01897, RHA1_ro04422.
Step 3: 1-Acylglycerol => Glycerol. 1-Acylglycerol + H2O <=> Glycerol + Fatty acid (R01351, EC 3.1.1.23). Catalysed by acylglycerol lipase: RHA1_ro02357.

Further reactions
sn-Glycerol 3-phosphate => 1-Acyl-sn-glycerol 3-phosphate. sn-Glycerol 3-phosphate + Acyl-CoA <=> 1-Acyl-sn-glycerol 3-phosphate + CoA (R00851, EC 2.3.1.15). Catalysed by glycerol-3-phosphate O-acyltransferase: plsB (RHA1_ro05648).
1-Acyl-sn-glycerol 3-phosphate => Phosphatidate. Phosphatidate + CoA <=> 1-Acyl-sn-glycerol 3-phosphate + Acyl-CoA (R02241, EC 2.3.1.51). Catalysed by 1-acyl-sn-glycerol-3-phosphate acyltransferase: RHA1_ro04182, RHA1_ro01115.
1,2-Diacyl-sn-glycerol => Triacylglycerol. Triacylglycerol + CoA <=> 1,2-Diacyl-sn-glycerol + Acyl-CoA (R02251, EC 2.3.1.20). Catalysed by wax synthase / diacylglycerol O-acyltransferase: RHA1_ro00039, RHA1_ro06855, RHA1_ro01601, RHA1_ro00024, RHA1_ro05649, RHA1_ro08645, RHA1_ro02966, RHA1_ro06332, RHA1_ro08660, RHA1_ro00023, RHA1_ro00005, RHA1_ro00087, RHA1_ro05356, RHA1_ro07279; diacylglycerol O-acyltransferase / trehalose O-mycolyltransferase / mycolyltransferase Ag85: RHA1_ro04960, RHA1_ro04059, RHA1_ro04058, RHA1_ro02206.
sn-Glycerol 3-phosphate => Glycerol. sn-Glycerol 3-phosphate + H2O <=> Glycerol + Orthophosphate (R00841, EC 3.1.3.21). Catalysed by glycerol-1-phosphatase: RHA1_ro00937.
Glycerol => sn-Glycerol 3-phosphate. ATP + Glycerol <=> ADP + sn-Glycerol 3-phosphate (R00847, EC 2.7.1.30). Catalysed by glycerol kinase: RHA1_ro06264.
1,2-Diacyl-sn-glycerol => Phosphatidate. ATP + 1,2-Diacyl-sn-glycerol <=> ADP + Phosphatidate (R02240, EC 2.7.1.107). Catalysed by diacylglycerol kinase (ATP): RHA1_ro05091.
Glycerone => Glycerone phosphate. ATP + Glycerone <=> ADP + Glycerone phosphate (R01011, EC 2.7.1.29). Catalysed by triose/dihydroxyacetone kinase / FAD-AMP lyase (cyclizing): RHA1_ro01844.
D-Glyceraldehyde <=> D-Glycerate. D-Glyceraldehyde + NAD+ + H2O <=> D-Glycerate + NADH + H+ (R01752, EC 1.2.1.3). Catalysed by aldehyde dehydrogenase (NAD+): RHA1_ro10302, RHA1_ro05244, RHA1_ro04663, RHA1_ro03066, RHA1_ro07077, aldH1 (RHA1_ro08090), RHA1_ro06678, RHA1_ro00340, RHA1_ro00395, RHA1_ro00646, RHA1_ro03358, RHA1_ro05182, RHA1_ro01771.
D-Glycerate => 2-Phospho-D-glycerate. D-Glycerate + ATP <=> 2-Phospho-D-glycerate + ADP (R08572, EC 2.7.1.165). Catalysed by glycerate 2-kinase: RHA1_ro01141, RHA1_ro04801, RHA1_ro04922, RHA1_ro03229, RHA1_ro02573.
Glycerol <=> D-Glyceraldehyde. Glycerol + NADP+ <=> D-Glyceraldehyde + NADPH + H+ (R01041, EC 1.1.1.2). Catalysed by alcohol dehydrogenase (NADP+): RHA1_ro02119.

This pathway is Glycerolipid metabolism - Rhodococcus jostii.
KEGG pathway rha00561
Class: Metabolism > Lipid metabolism

Modules complete in this genome
Acylglycerol degradation (M00098)
